AGORA2 Bacteroides salyersiae CL02T12C01: Sulfur metabolism
Organism: Bacteroides salyersiae CL02T12C01
7 reactions and 17 genes.

- S-Alkyl-L-cysteine S-oxide ⇌ 2-aminoacrylic acid + Alkyl sulfenate in the cytosol. S-Alkyl-L-cysteine S-oxide alkyl-sulfenate-lyase, encoded by HMPREF1071_RS19190 or WP_007481875.1 or WP_007478598.1 or HMPREF1071_RS02605.
- 2 Aryl thiol + Hydroperoxide ⇌ H2O + alcohol + Oxidized thiol-containing reductant (R-S-S-R) in the cytosol. thiol-containing-reductant:hydroperoxide oxidoreductase, encoded by bcp [WP_005924336.1] or ahpC [WP_005928647.1].
- Acetoacetate + Coenzyme M + NADP+ ⇌ CO2 + NADPH + 2-(2-Oxopropylthio)ethanesulfonate in the cytosol. 2-mercaptoethanesulfonate,acetoacetate:NADP+ oxidoreductase, encoded by trxB [WP_005925056.1].
- H2O + S-Methyl-3-phospho-1-thio-D-glycerate ⇌ H+ + S-Methyl-1-thio-D-glycerate + phosphate in the cytosol. S-Methyl-3-phospho-1-thio-D-glycerate phosphohydrolase, encoded by RB604_RS16815 [WP_007481291.1] or HMPREF1071_RS04015 or HMPREF1071_RS02705 or RB604_RS08735 [WP_005925439.1] or HMPREF1071_RS16225 or RB604_RS07460 [WP_007478804.1].
- ATP + GTP + H2O + sulfate → 5-adenylyl sulfate(2-) + GDP + phosphate + Diphosphate in the cytosol. Sulfate adenyltransferase (EC 2.7.7.4), encoded by HMPREF1071_RS12300 and HMPREF1071_RS12295.
- H+ + NADPH + Oxidized thioredoxin ⇌ NADP+ + Reduced thioredoxin in the cytosol. Thioredoxin reductase (EC 1.8.1.9), encoded by HMPREF1071_RS01920.
- 2 Reduced glutathione + thiosulfate(2-) ⇌ Oxidized glutathione + Hydrogen sulfide + Sulfite in the cytosol. Thiosulfate thiol sulfurtransferase, encoded by RB604_RS05440 [WP_005927282.1].

Genes: HMPREF1071_RS19190, WP_007481875.1, WP_007478598.1, HMPREF1071_RS02605, bcp, ahpC, trxB, RB604_RS16815, HMPREF1071_RS04015, HMPREF1071_RS02705, RB604_RS08735, HMPREF1071_RS16225, RB604_RS07460, HMPREF1071_RS12300, HMPREF1071_RS12295, HMPREF1071_RS01920, RB604_RS05440